Organism: Brevefilum fermentans, genome GCF_900184705.1 (Chloroflexota); 4 of 8 orthologous groups of one pathway present.

- PlsC, 1-acyl-sn-glycerol-3-phosphate acyltransferase (COG0204; EC 2.3.1.51): CFX1CAM_RS00725 (WP_087861167.1, 381 aa), CFX1CAM_RS01095 (WP_087861236.1, 227 aa), CFX1CAM_RS04965 (WP_087861953.1, 244 aa), CFX1CAM_RS09245 (WP_162287683.1, 235 aa), CFX1CAM_RS09920 (WP_157891844.1, 300 aa)
  a 1-acyl-sn-glycero-3-phosphate + an acyl-CoA = a 1,2-diacyl-sn-glycero-3-phosphate + CoA
- CdsA, CDP-diglyceride synthetase (COG0575; EC 2.7.7.41): CFX1CAM_RS00115 (WP_087861049.1, 273 aa)
  a 1,2-diacyl-sn-glycero-3-phosphate + CTP + H(+) = a CDP-1,2-diacyl-sn-glycerol + diphosphate
- PgsA, Phosphatidylglycerophosphate synthase (COG0558; EC 2.7.8.5): CFX1CAM_RS07465 (WP_087862422.1, 216 aa)
  a CDP-1,2-diacyl-sn-glycerol + sn-glycerol 3-phosphate = a 1,2-diacyl-sn-glycero-3-phospho-(1'-sn-glycero-3'-phosphate) + CMP + H(+)
- PgpB, Membrane-associated phospholipid phosphatase (COG0671; EC 3.1.3.27): CFX1CAM_RS09375 (WP_087862777.1, 183 aa)
  a 1,2-diacyl-sn-glycero-3-phospho-(1'-sn-glycero-3'-phosphate) + H2O = a 1,2-diacyl-sn-glycero-3-phospho-(1'-sn-glycerol) + phosphate
Not found in this genome: PlsB (COG2937), Cls (COG1502), Psd (COG0688), PgpA (COG1267)

Pathway or system: Phospholipid biosynthesis.
